Glutamate metabolism in Tropheryma whipplei TW08 27
Subsystem of AGORA2 Tropheryma whipplei TW08 27, a genome-scale metabolic model of Tropheryma whipplei TW08 27, version 2.01. It holds 8 reactions and 4 genes.

1. 1-pyrroline-5-carboxylate dehydrogenase, EC 1.5.1.12
   1-Pyrroline-5-carboxylate + 2 H2O + NAD+ => L-glutamate + H+ + NADH  (cytosol)
   MetaNetX MNXR69619

2. 4-aminobutyrate transaminase, EC 2.6.1.19
   4-Aminobutanoate + 2-Oxoglutarate <=> L-glutamate + Succinic semialdehyde  (cytosol)
   Genes: TW_RS03560
   MetaNetX MNXR30569

3. ATP:L-glutamate 1-phosphotransferase
   ATP + L-glutamate + H+ <=> ADP + L-Glutamyl 1-phosphate  (cytosol)
   Genes: TW_RS02500 or TW_RS02500

4. Glutamine Synthetase, EC 6.3.1.2
   ATP + L-glutamate + Ammonium => ADP + L-glutamine + H+ + phosphate  (cytosol)
   Genes: 218496.4.580_18.peg
   Rhea 16172; KEGG R00253; MetaNetX MNXR100024

5. glutamate dehydrogenase (NAD), EC 1.4.1.4
   L-glutamate + H2O + NAD+ => 2-Oxoglutarate + H+ + NADH + Ammonium  (cytosol)
   MetaNetX MNXR82979

6. D-alanine transaminase, EC 2.6.1.21
   2-Oxoglutarate + D-alanine <=> D-Glutamate + Pyruvate  (cytosol)
   MetaNetX MNXR629

7. D-Glutamate(D-aspartate):oxygen oxidoreductase (deaminating)
   D-Glutamate + H2O + O2 => 2-Oxoglutarate + Hydrogen peroxide + Ammonium  (cytosol)
   Genes: gcvP

8. glutamate dehydrogenase (NADP), EC 1.4.1.4
   L-glutamate + H2O + NADP+ <=> 2-Oxoglutarate + H+ + NADPH + Ammonium  (cytosol)
   MetaNetX MNXR82980